Target: Camkk2
Organism: Rattus norvegicus (translated from human by orthology)
Evidence: text mining, prediction, high-throughput screens or automatic expansion of pathway diagrams; not curated as such by hand
Identifier: A0A8I6GKR3

Text-mined or predicted regulation:
- Rps6ka3 acts on Camkk2 [NetworKIN; PMID 17570479]
- A0A0G2JSI8 induces transcription of Camkk2 [ExTRI, IntAct, DoRothEA confidence D; PMID 22654108]
- Cebpd (CCAAT/enhancer-binding protein delta) induces transcription of Camkk2 [ExTRI; PMID 21862616]
- Transcription factors without a cited paper, each regulates transcription of Camkk2: A0A8I5ZMQ8, A6KC47, E2f4, Ets1, Foxa1, Hnf4a, Spi1, Tfap2c [PAZAR, DoRothEA confidence D]; Egr1, Fos [HOCOMOCO, PAZAR, DoRothEA confidence C]; Esr2, Nfyb, Rara, Terf2 [ReMap, DoRothEA confidence D]